Reactions with no subsystem in Herbaspirillum huttiense 1147
Subsystem of AGORA2 Herbaspirillum huttiense 1147, a genome-scale metabolic model of Herbaspirillum huttiense 1147, version 2.01. It holds 1 reaction.

1. bio1
   0.0030965 10-Formyltetrahydrofolate + 0.0030965 2-Demethylmenaquinone 8 + 0.0030965 5-Methyltetrahydrofolate + 0.0030965 acyl carrier protein + 0.025011 Peptidoglycan polymer (n subunits) + 0.0030965 Adenosylcobalamin + 0.42793 L-alanine + 0.0030965 S-Adenosyl-L-methionine + 0.2467 L-arginine + 0.20083 L-asparagine + 0.20083 L-aspartate + 40.1102 ATP + 0.0030965 calcium(2+) + 0.0030965 Chloride + 0.010648 cardiolipin (tetraoctadecanoyl, n-C18:0) + 0.010648 cardiolipin (14-methyl-hexadecanoyl, anteiso-C17) + 0.010648 cardiolipin (15-methyl-hexadecanoyl, iso-C17) + 0.0030965 CoA + 0.0030965 Co2+ + 0.025011 core oligosaccharide lipid A + 0.084104 CTP + 0.0030965 Cu2+ + 0.076147 L-cysteine + 0.011871 dATP + 0.020166 dCTP + 0.020166 dGTP + DNA replication + 0.02504 dTDP-L-rhamnose + 0.011871 dTTP + 0.0030965 FAD + 0.0030965 Fe2+ + 0.0030965 Fe3+ + 0.21909 L-glutamine + 0.21909 L-glutamate + 0.50987 Glycine + 0.0030965 Reduced glutathione + 0.13541 GTP + 35.5403 H2O + 0.079264 L-histidine + 0.2418 L-isoleucine + 0.0030965 potassium + 0.02504 KDO(2)-lipid IV(A) with laurate + 0.37539 L-leucine + 0.28544 L-lysine + 0.1278 L-methionine + 0.0030965 magnesium + 0.0030965 Mn2+ + 0.0030965 Menaquinone 8 + 0.0030965 NAD+ + 0.0030965 NADP+ + 0.010648 phosphatidylethanolamine (dioctadecanoyl, n-C18:0) + 0.010648 Phosphatidylethanolamine (14-methyl-hexadecanoyl, anteiso-C17) + 0.010648 Phosphatidylethanolamine (15-methyl-hexadecanoyl, iso-C17) + 0.010648 Phosphatidylglycerol (dioctadecanoyl, n-C18:0) + 0.010648 Phosphatidylglycerol (14-methyl-hexadecanoyl, anteiso-C17) + 0.010648 Phosphatidylglycerol (15-methyl-hexadecanoyl, iso-C17) + 0.15452 L-phenylalanine + 0.0030965 Protoheme + 0.18435 L-proline + Protein biosynthesis + 0.0030965 Putrescine + 0.0030965 Pyridoxal 5-phosphate + 0.0030965 Ubiquinone-8 + 0.0030965 Riboflavin + RNA transcription + 0.17946 L-serine + 0.0030965 Siroheme + 0.0030965 sulfate + 0.0030965 Spermidine + 0.0030965 5,6,7,8-Tetrahydrofolate + 0.0030965 Thiamine diphosphate + 0.21107 L-threonine + 0.047202 L-tryptophan + 0.12068 L-tyrosine + 0.025011 Undecaprenyl diphosphate + 0.090832 UTP + 0.35223 L-valine + 0.0030965 Zinc => 0.025011 Peptidoglycan polymer (n-1 subunits) + 40 ADP + 0.0030965 apoprotein + Produced biomass + 0.0030965 Cobinamide + 0.0030965 5,6-Dimethylbenzimidazole + 40 H+ + 39.9969 phosphate + 0.48459 Diphosphate  (cytoplasm)